A KEGG organism pathway
Organism: Methylorubrum extorquens DM4 (Prokaryotes > Bacteria > Alphaproteobacteria > Methylorubrum)
Derived from the reference map by orthology, which does not show that the pathway is active here.

[Reactions]
* Urea => CO2. Urea + H2O <=> CO2 + 2 Ammonia (R00131, EC 3.5.1.5). Catalysed by urease subunit alpha: ureC (METDI1776), ureC (METDI1898), ureC (METDI3789), ureC (METDI4405); urease subunit beta: ureB (METDI1899); urease subunit gamma: ureA (METDI1900); urease subunit gamma/beta: ureAB (METDI1775), ureAB (METDI3791), ureAB (METDI4404).
* Urea => Urea-1-carboxylate. ATP + Urea + HCO3- <=> ADP + Orthophosphate + Urea-1-carboxylate (R00774, EC 6.3.4.6). Catalysed by urea/guanidine carboxylase: METDI4686.
* Urea-1-carboxylate => CO2. Urea-1-carboxylate + H2O <=> 2 CO2 + 2 Ammonia (R00005, EC 3.5.1.54). Catalysed by allophanate hydrolase: METDI1671, METDI4684.
* Urea => HCO3-. Urea + 2 H2O <=> HCO3- + 2 Ammonia (R13420, EC 3.5.1.5). Catalysed by urease subunit alpha: ureC; urease subunit beta: ureB; urease subunit gamma: ureA; urease subunit gamma/beta: ureAB.
* 1-Carboxybiuret => Urea-1,3-dicarboxylate. 1-Carboxybiuret + H2O <=> Urea-1,3-dicarboxylate + Ammonia (R12333, EC 3.5.1.131). Catalysed by 1-carboxybiuret hydrolase: METDI2366.
* Biuret => Urea-1-carboxylate. Biuret + H2O <=> Urea-1-carboxylate + Ammonia (R05563, EC 3.5.1.84). Catalysed by biuret amidohydrolase: METDI2379.
* ATP + Guanidine + HCO3- <=> ADP + Orthophosphate + Carboxyguanidine (R13626, EC 6.3.4.26). Catalysed by urea/guanidine carboxylase: METDI4686.
* Carboxyguanidine + H2O <=> Urea-1-carboxylate + Ammonia (R13628, EC 3.5.1.140). Catalysed by carboxyguanidine deiminase: METDI4688; carboxyguanidine deiminase: METDI4687.
* Triuret + H2O <=> 1-Carboxybiuret + Ammonia (R13636, EC 3.5.2.-). Catalysed by triuret hydrolase: METDI2368.

[Compounds on the reference map, across all species]
CO2; Urea; HCO3-; Urea-1-carboxylate; Cyanamide; Atrazine; Hydroxyatrazine; N-Isopropylammelide; Cyanuric acid; Biuret; Deisopropylatrazine; Deisopropylhydroxyatrazine; N-Ethylammelide; Deethylatrazine; Deisopropyldeethylatrazine; Ammeline; Ammelide; 2-Chloro-4-hydroxy-6-amino-1,3,5-triazine; Melamine; Cyromazine; N-Cyclopropylammeline; N-Cyclopropylammelide; 1-Carboxybiuret; Urea-1,3-dicarboxylate

The pathway described above: Atrazine degradation - Methylorubrum extorquens DM4
KEGG pathway mdi00791
Class: Metabolism > Xenobiotics biodegradation and metabolism
